MapMan bin: Protein modification > phosphorylation > protein kinase (NEK)
Species: Beta vulgaris
Database: MapMan bin assignment (PLAZA 5.0)
Identifier: 18.4.14
Parent bin: Protein modification > phosphorylation

Genes assigned to this bin (5):
EL10Ac3g06992, EL10Ac4g09111, EL10Ac4g10298, EL10Ac5g10509, EL10Ac7g16312
